Carbohydrate-active enzymes of one genome, by CAZy family (locus or protein name [GenBank protein]).
Glycoside Hydrolases (GH) in 27 proteins; GlycosylTransferases (GT) in 26 proteins; Polysaccharide Lyases (PL) in 2 proteins; Carbohydrate Esterases (CE) in 5 proteins; Carbohydrate-Binding Modules (CBM) in 5 proteins

GH3
  PTRA_b0066 (NagZ) [ALS34604.1]
GH8
  PTRA_a2619 [ALS33692.1]
GH13
  PTRA_a1704 (MalZ) [ALS32874.1]
  PTRA_a1713 (MalZ) [ALS32881.1]
  PTRA_a1711 (NplT) [ALS32879.1]
  PTRA_a1710 (NplT) [ALS32878.1]
GH20
  PTRA_b0123 [ALS34651.1]
GH23
  PTRA_a0015 (SlT) [ALS31419.1]
  PTRA_a2822 [ALS33871.1]
  PTRA_b0388 (MltC) [ALS34875.1]
GH23+CBM50+CBM50
  PTRA_a0312 (MltD) [ALS31683.1]
GH23+CBM50+CBM50+CBM50
  PTRA_a2392 (MltD) [ALS33492.1]
GH24
  PTRA_a1452 [ALS32664.1]
GH33
  PTRA_b0222 [ALS34740.1]
GH37
  PTRA_b0272 (TreA) [ALS34782.1]
GH73
  PTRA_a0885 (FlgJ) [ALS32185.1]
GH97
  PTRA_a3395 (MalZ) [ALS34376.1]
GH103
  PTRA_b0738 (MltB) [ALS35170.1]
GH108
  PTRA_a1577 [ALS32769.1]
GH114
  PTRA_a2941 [ALS33979.1]
GH166+CE21
  PTRA_a0801 [ALS32111.1]
GH171
  PTRA_a0588 [ALS31932.1]
GH186
  PTRA_a3499 (MdoG) [ALS34463.1]
GHnc
  PTRA_a1615 (BaX) [ALS32799.1]
  PTRA_a1080 [ALS32346.1]
  PTRA_a1177 (RlpA) [ALS32428.1]
  PTRA_a2234 [ALS33346.1]
GT2
  PTRA_a0439 [ALS31797.1]
  PTRA_a0435 (MigA) [ALS31793.1]
  PTRA_a2218 [ALS33331.1]
  PTRA_a2223 (fragment) [ALS33335.1]
  PTRA_a2617 (BcsA) [ALS33690.1]
  PTRA_b0583 [ALS35041.1]
  PTRA_a3500 (MdoH) [ALS34464.1]
GT4
  PTRA_a0795 [ALS32106.1]
  PTRA_a0503 [ALS31856.1]
  PTRA_a0509 [ALS31861.1]
  PTRA_a2219 [ALS33332.1]
  PTRA_a2946 [ALS33983.1]
  PTRA_a0441 [ALS31799.1]
  PTRA_a2810 [ALS33860.1]
GT9
  PTRA_a2807 (OpsX) [ALS33857.1]
GT19
  PTRA_a2479 (LpxB) [ALS33565.1]
GT26
  PTRA_a2217 [ALS33330.1]
GT28
  PTRA_a3018 (MurG) [ALS34045.1]
GT30
  PTRA_a2816 (KdtA) [ALS33865.1]
GT51
  PTRA_a2734 (MrcB) [ALS33795.1]
  PTRA_a3257 (MrcA) [ALS34257.1]
GT119
  PTRA_a3020 (FtsW) [ALS34046.1]
  PTRA_a1178 (RodA) [ALS32429.1]
GT121
  PTRA_a2222 [ALS33334.1]
GT134
  PTRA_a0437 [ALS31795.1]
GTnc
  PTRA_b0376 [ALS34864.1]
PL7
  PTRA_a0651 (fragment) [ALS31984.1]
  PTRA_a0650 (AlgL) (fragment) [ALS31983.1]
CE4
  PTRA_a2169 (fragment) [ALS33285.1]
CE9
  PTRA_b0126 (NagA) [ALS34654.1]
  PTRA_b0220 (NagA) [ALS34738.1]
CE11
  PTRA_a3010 (LpxC) [ALS34039.1]
CBM50
  PTRA_a0033 [ALS31432.1]
  PTRA_a0285 (AmiA) [ALS31659.1]
  PTRA_a0775 (NlpD) [ALS32092.1]

This is Pseudoalteromonas translucida KMM 520.